DTDP-L-rhamnose biosynthesis in Roseivivax isoporae LMG 25204

Class: Carbohydrate biosynthesis. Proteins placed by automatic annotation (unreviewed entries).

Member: dTDP-4-dehydrorhamnose 3,5-epimerase (EC 5.1.3.13). Genes: RISW2_15085 (X7F3B5)
  dTDP-4-dehydro-6-deoxy-alpha-D-glucose = dTDP-4-dehydro-beta-L-rhamnose [RHEA:16969]
Member: dTDP-4-dehydrorhamnose reductase (EC 1.1.1.133). Genes: RISW2_15070 (X7F357)
  dTDP-beta-L-rhamnose + NADP(+) = dTDP-4-dehydro-beta-L-rhamnose + NADPH + H(+) [RHEA:21796]
